DDX11L8: predicted functional interactions
Reactome functional interaction network. Organism: Homo sapiens.

DDX11L8 has a predicted functional interaction (classifier score) with DDX11 (0.93).